MapMan bin: Cell wall > pectin > rhamnogalacturonan II
Species: Galdieria sulphuraria
Database: MapMan bin assignment (Mercator4 X4, Ensembl Plants 39)
Identifier: 21.3.3
Parent bin: Cell wall > pectin
Child terms with annotated genes: Cell wall > pectin > rhamnogalacturonan II > synthesis (2)

Cell wall > pectin > rhamnogalacturonan II > synthesis (2):
Gasu_31220 Gasu_25350
